Ribosome 30S subunit in Youhaiella tibetensis fig4

Genome GCF_008000755.1 (Alphaproteobacteria); 21 of 21 orthologous groups present.

- RpsA, Ribosomal protein S1 (COG0539): FNA67_RS00825 (WP_280176976.1, 571 aa)
- RpsB, Ribosomal protein S2 (COG0052): FNA67_RS10040 (WP_049704987.1, 259 aa)
- RpsC, Ribosomal protein S3 (COG0092): FNA67_RS13310 (WP_049705624.1, 236 aa)
- RpsD, Ribosomal protein S4 or related protein (COG0522): FNA67_RS13925 (WP_147656397.1, 205 aa)
- RpsE, Ribosomal protein S5 (COG0098): FNA67_RS13255 (WP_049705615.1, 176 aa)
- RpsF, Ribosomal protein S6 (COG0360): FNA67_RS08685 (WP_049704817.1, 133 aa)
- RpsG, Ribosomal protein S7 (COG0049): FNA67_RS13360 (WP_049705633.1, 156 aa)
- RpsH, Ribosomal protein S8 (COG0096): FNA67_RS13270 (WP_049705618.1, 132 aa)
- RpsI, Ribosomal protein S9 (COG0103): FNA67_RS09840 (WP_049704955.1, 158 aa)
- RpsJ, Ribosomal protein S10 (COG0051): FNA67_RS13345 (WP_035038345.1, 102 aa)
- RpsK, Ribosomal protein S11 (COG0100): FNA67_RS13225 (WP_035038417.1, 130 aa)
- RpsL, Ribosomal protein S12 (COG0048): FNA67_RS13365 (WP_049705634.1, 123 aa)
- RpsM, Ribosomal protein S13 (COG0099): FNA67_RS13230 (WP_049705610.1, 122 aa)
- RpsN, Ribosomal protein S14 (COG0199): FNA67_RS13275 (WP_049705619.1, 101 aa)
- RpsO, Ribosomal protein S15P/S13E (COG0184): FNA67_RS21660 (WP_035033742.1, 89 aa)
- RpsP, Ribosomal protein S16 (COG0228): FNA67_RS19785 (WP_049706798.1, 130 aa)
- RpsQ, Ribosomal protein S17 (COG0186): FNA67_RS13295 (WP_035038382.1, 77 aa)
- RpsR, Ribosomal protein S18 (COG0238): FNA67_RS08680 (WP_035034390.1, 84 aa)
- RpsS, Ribosomal protein S19 (COG0185): FNA67_RS13320 (WP_049705626.1, 92 aa)
- RpsT, Ribosomal protein S20 (COG0268): FNA67_RS21765 (WP_147658096.1, 87 aa)
- RpsU, Ribosomal protein S21 (COG0828): FNA67_RS14505 (WP_049705838.1, 88 aa), FNA67_RS18135 (WP_147657405.1, 77 aa)
